# Fructose and mannose metabolism - Xanthomonas indica
KEGG pathway xin00051
Organism: Xanthomonas indica (Prokaryotes > Bacteria > other Gammaproteobacteria > Xanthomonas)
Projected from a reference pathway through KEGG orthologs, so not all of it need apply to this organism.
Only part of this genome's gene assignments is listed here.
Class: Metabolism > Carbohydrate metabolism

GDP-Man biosynthesis, Fru-6P => GDP-Man (module M01000, complete in this genome):
(1) D-Fructose 6-phosphate <=> D-Mannose 6-phosphate. D-Mannose 6-phosphate <=> D-Fructose 6-phosphate (R00772, EC 5.3.1.8). Catalysed by mannose-1-phosphate guanylyltransferase / mannose-6-phosphate isomerase: Q7W82_06005.
(2) D-Mannose 6-phosphate <=> D-Mannose 1-phosphate. Reaction R01818.
(3) D-Mannose 1-phosphate => GDP-mannose. GTP + D-Mannose 1-phosphate <=> Diphosphate + GDP-mannose (R00885, EC 2.7.7.13). Catalysed by mannose-1-phosphate guanylyltransferase / mannose-6-phosphate isomerase: Q7W82_06005.

GDP-D-Rha biosynthesis, GDP-Man => GDP-D-Rha (module M01018, complete in this genome):
(1) GDP-mannose => GDP-4-dehydro-6-deoxy-D-mannose. Reaction R00888.
(2) GDP-4-dehydro-6-deoxy-D-mannose <=> GDP-6-deoxy-D-mannose. GDP-6-deoxy-D-mannose + NAD+ <=> GDP-4-dehydro-6-deoxy-D-mannose + NADH + H+ (R03397, EC 1.1.1.281). Catalysed by GDP-4-dehydro-6-deoxy-D-mannose reductase: Q7W82_05940. Alternatively: GDP-6-deoxy-D-mannose + NADP+ <=> GDP-4-dehydro-6-deoxy-D-mannose + NADPH + H+ (R03399, EC 1.1.1.281). Catalysed by GDP-4-dehydro-6-deoxy-D-mannose reductase: Q7W82_05940.

Further reactions:
- D-Fructose => D-Fructose 6-phosphate. ATP + D-Fructose <=> ADP + D-Fructose 6-phosphate (R00760, EC 2.7.1.4). Catalysed by fructokinase: Q7W82_00100.
- D-Fructose 1,6-bisphosphate <=> D-Glyceraldehyde 3-phosphate. D-Fructose 1,6-bisphosphate <=> Glycerone phosphate + D-Glyceraldehyde 3-phosphate (R01068, EC 4.1.2.13). Catalysed by fructose-bisphosphate aldolase, class I: Q7W82_18325.
- D-Glyceraldehyde 3-phosphate <=> Glycerone phosphate (R01015, EC 5.3.1.1). Catalysed by triosephosphate isomerase (TIM): tpiA (Q7W82_09910).
- D-Fructose 1-phosphate <=> Glycerone phosphate + D-Glyceraldehyde (R02568, EC 4.1.2.13). Catalysed by fructose-bisphosphate aldolase, class I: Q7W82_18325.
- D-Fructose 1-phosphate => D-Fructose 1,6-bisphosphate. ATP + D-Fructose 1-phosphate <=> ADP + D-Fructose 1,6-bisphosphate (R13203, EC 2.7.1.56). Catalysed by 1-phosphofructokinase: pfkB (Q7W82_11710).
- alpha-D-Glucose <=> D-Fructose (R00878, EC 5.3.1.5). Catalysed by xylose isomerase: xylA (Q7W82_00545), xylA (Q7W82_12155).
- D-Allose 6-phosphate <=> D-Allulose 6-phosphate (R09030, EC 5.3.1.6). Catalysed by ribose 5-phosphate isomerase B: Q7W82_02670.

Modules complete in this genome:
- GDP-Man biosynthesis, Fru-6P => GDP-Man (M01000)
- GDP-D-Rha biosynthesis, GDP-Man => GDP-D-Rha (M01018)
